Gluconeogenesis in Microcystis aeruginosa NIES-843

Genome GCF_000010625.1 (Cyanobacteriota); 4 of 6 orthologous groups present.

- PpsA, Phosphoenolpyruvate synthase/pyruvate phosphate dikinase (COG0574; EC 2.7.9.1;EC 2.7.9.2): MAE_RS01185 (WP_012263964.1, 813 aa), MAE_RS07700 (WP_012265079.1, 718 aa), MAE_RS07705 (WP_012265081.1, 916 aa)
- PckA, Phosphoenolpyruvate carboxykinase, ATP-dependent (COG1866; EC 4.1.1.49): MAE_RS02735 (WP_041803727.1, 559 aa)
- Fbp, Fructose-1,6-bisphosphatase (COG0158; EC 3.1.3.11): MAE_RS10400 (WP_012265536.1, 348 aa)
- SuhB, Archaeal fructose-1,6-bisphosphatase (COG0483; EC 3.1.3.11): MAE_RS02865 (WP_004163085.1, 270 aa), MAE_RS17845 (WP_041804193.1, 273 aa), MAE_RS26950 (WP_012268293.1, 268 aa)
Not found in this genome: PckG (COG1274), FbpC (COG3855)
